# Photosynthesis > calvin cycle > ribulose-1,5-bisphosphat carboxylase/oxygenase (RuBisCo) activity > RuBisCo regulation > xylulose-1,5-bisphosphate phosphatase (CbbY)

Organism: Oryza sativa Japonica Group
Source: MapMan bin assignment (MapMan store resource 541)

Genes assigned to this bin (1):
- LOC4333266 (CBBY-like protein)

Identifier: 1.2.1.3.3
Parent bin: Photosynthesis > calvin cycle > ribulose-1,5-bisphosphat carboxylase/oxygenase (RuBisCo) activity > RuBisCo regulation
